# Pinene, camphor and geraniol degradation - Bacillus sonorensis
KEGG pathway bson00907
Organism: Bacillus sonorensis (Prokaryotes > Bacteria > Bacilli > Bacillus)
Genes are placed on KEGG's reference pathway by orthology. The organism may not use every step.
Class: Metabolism > Metabolism of terpenoids and polyketides

Reactions:
- 3-Hydroxy-3-(4-methylpent-3-en-1-yl)glutaryl-CoA => 7-Methyl-3-oxo-6-octenoyl-CoA. 3-Hydroxy-3-(4-methylpent-3-en-1-yl)glutaryl-CoA <=> 7-Methyl-3-oxo-6-octenoyl-CoA + Acetate (R08090, EC 4.1.3.4). Catalysed by hydroxymethylglutaryl-CoA lyase: hmgL (S101395_02494).
- 7-Methyl-3-oxo-6-octenoyl-CoA => 5-Methylhex-4-enoyl-CoA. 7-Methyl-3-oxo-6-octenoyl-CoA + CoA <=> 5-Methylhex-4-enoyl-CoA + Acetyl-CoA (R08091, EC 2.3.1.16). Catalysed by acetyl-CoA acyltransferase: S101395_04199.
- 5-Methyl-3-oxo-4-hexenoyl-CoA => 3-Methylcrotonyl-CoA. 5-Methyl-3-oxo-4-hexenoyl-CoA + CoA <=> 3-Methylcrotonyl-CoA + Acetyl-CoA (R08095, EC 2.3.1.16). Catalysed by acetyl-CoA acyltransferase: S101395_04199.
